Glycosaminoglycan degradation - Eucyclogobius newberryi (tidewater goby)
KEGG pathway eny00531
Organism: Eucyclogobius newberryi (tidewater goby) (Eukaryotes > Animals > Fishes > other Teleostei)
Derived from the reference map by orthology, which does not show that the pathway is active here.
Class: Metabolism > Glycan biosynthesis and metabolism

## Heparan sulfate degradation (module M00078, complete in this genome)
(1) Heparan sulfate <=> (GlcA)2 (GlcN)1 (GlcNAc)1 (LIdoA)1 (S)4. Heparan sulfate + H2O <=> Heparan sulfate + G13034 (R07811, EC 3.2.1.166, 3.2.1.-). Catalysed by heparanase: hpse (140367614); heparanase 2: hpse2 (140350899).
(2) (GlcA)2 (GlcN)1 (GlcNAc)1 (LIdoA)1 (S)4 => (GlcA)2 (GlcN)1 (GlcNAc)1 (LIdoA)1 (S)3. G13034 + H2O <=> G13035 + Sulfate (R07812, EC 3.1.6.13). Catalysed by iduronate 2-sulfatase: ids (140360979).
(3) (GlcA)2 (GlcN)1 (GlcNAc)1 (LIdoA)1 (S)3 => (GlcA)2 (GlcN)1 (GlcNAc)1 (S)3. G13035 + H2O <=> G13036 + L-Iduronic acid (R07813, EC 3.2.1.76). Catalysed by L-iduronidase: idua (140347243).
(4) (GlcA)2 (GlcN)1 (GlcNAc)1 (S)3 => (GlcA)2 (GlcN)1 (GlcNAc)1 (S)2. G13036 + H2O <=> G13037 + Sulfate (R07814, EC 3.10.1.1). Catalysed by N-sulfoglucosamine sulfohydrolase: sgsh (140377825).
(5) (GlcA)2 (GlcN)1 (GlcNAc)1 (S)2 => (GlcA)2 (GlcNAc)2 (S)2. Acetyl-CoA + G13037 <=> CoA + G13038 (R07815, EC 2.3.1.78). Catalysed by heparan-alpha-glucosaminide N-acetyltransferase: 140351642, hgsnat (140377691).
(6) (GlcA)2 (GlcNAc)2 (S)2 => (GlcA)2 (GlcNAc)1 (S)2. G13038 + H2O <=> G13039 + N-Acetyl-D-glucosamine (R07816, EC 3.2.1.50). Catalysed by alpha-N-acetylglucosaminidase: naglu (140368931).
(7) (GlcA)2 (GlcNAc)1 (S)2 => (GlcA)2 (GlcNAc)1 (S)1. Reaction R07817. No gene is listed for this step.
(8) (GlcA)2 (GlcNAc)1 (S)1 => (GlcA)1 (GlcNAc)1 (S)1. G13040 + H2O <=> G09660 + D-Glucuronate (R07818, EC 3.2.1.31). Catalysed by beta-glucuronidase: gusb (140361073).
(9) (GlcA)1 (GlcNAc)1 (S)1 => (GlcA)1 (GlcNAc)1. G09660 + H2O <=> G02632 + Sulfate (R07819, EC 3.1.6.14). Catalysed by N-acetylglucosamine-6-sulfatase: gnsa (140367317), gnsb (140367678).

## Keratan sulfate degradation (module M00079, complete in this genome)
(1) Keratan sulfate => (Gal)2 (GlcNAc)2 (S)3. Reaction R07805. No gene is listed for this step.
(2) (Gal)2 (GlcNAc)2 (S)3 => (Gal)2 (GlcNAc)2 (S)2. G01945 + H2O <=> G01977 + Sulfate (R07806, EC 3.1.6.4). Catalysed by N-acetylgalactosamine-6-sulfatase: galns (140381300).
(3) (Gal)2 (GlcNAc)2 (S)2 => (Gal)1 (GlcNAc)2 (S)2. G01977 + H2O <=> G13073 + D-Galactose (R07807, EC 3.2.1.23). Catalysed by beta-galactosidase: glb1 (140378207).
(4) (Gal)1 (GlcNAc)2 (S)2 => (Gal)1 (GlcNAc)2 (S)1. G13073 + H2O <=> G13074 + Sulfate (R07808, EC 3.1.6.14). Catalysed by N-acetylglucosamine-6-sulfatase: gnsa, gnsb.
(5) (Gal)1 (GlcNAc)2 (S)1 => (Gal)1 (GlcNAc)1 (S)1. G13074 + H2O <=> G01391 + N-Acetyl-D-glucosamine (R07809, EC 3.2.1.52). Catalysed by hexosaminidase: hexa (140349456), hexb (140367811).
- Alternative to steps 4-5: (Gal)1 (GlcNAc)2 (S)2 => (Gal)1 (GlcNAc)1 (S)1. G13073 + H2O <=> G01391 + N-Acetyl-D-glucosamine 6-sulfate (R07810, EC 3.2.1.52). Catalysed by hexosaminidase: hexa, hexb.

## Dermatan sulfate degradation (module M00076, complete in this genome)
(1) Dermatan sulfate => (GalNAc)2 (GlcA)1 (LIdoA)1 (S)3. Reaction R07820. No gene is listed for this step.
(2) (GalNAc)2 (GlcA)1 (LIdoA)1 (S)3 => (GalNAc)2 (GlcA)1 (LIdoA)1 (S)2. G13041 + H2O <=> G13042 + Sulfate (R07821, EC 3.1.6.13). Catalysed by iduronate 2-sulfatase: ids.
(3) (GalNAc)2 (GlcA)1 (LIdoA)1 (S)2 => (GalNAc)2 (GlcA)1 (S)2. G13042 + H2O <=> G12336 + L-Iduronic acid (R07822, EC 3.2.1.76). Catalysed by L-iduronidase: idua.
(4) (GalNAc)2 (GlcA)1 (S)2 => (GalNAc)2 (GlcA)1 (S)1. G12336 + H2O <=> G13043 + Sulfate (R07823, EC 3.1.6.12). Catalysed by arylsulfatase B: arsb (140367770).
(5) (GalNAc)2 (GlcA)1 (S)1 => DWA-2. G13043 + H2O <=> DWA-2 + N-Acetylgalactosamine (R07824, EC 3.2.1.35). Catalysed by hyaluronoglucosaminidase: 140348968, 140349262, hyal4 (140349372), hyal6 (140349474), 140363050, hyal2b (140365807), hyal1 (140365893), hyal2a (140365894).

## Further reactions
- (GalNAc)2 (GlcA)1 (S)2 => DWA-2. G12336 + H2O <=> DWA-2 + N-Acetylgalactosamine 4-sulfate (R07825, EC 3.2.1.35). Catalysed by hyaluronoglucosaminidase: 140348968, 140349262, hyal4, hyal6, 140363050, hyal2b, hyal1, hyal2a.
- Hyaluronic acid => (GlcA)2 (GlcNAc)2. Hyaluronic acid + H2O <=> Hyaluronic acid + G00526 (R10905, EC 3.2.1.35). Catalysed by hyaluronoglucosaminidase: 140348968, 140349262, hyal4, hyal6, 140363050, hyal2b, hyal1, hyal2a.
- (GlcA)2 (GlcNAc)2 => (GlcA)1 (GlcNAc)2. G00526 + H2O <=> G00711 + D-Glucuronate (R10830, EC 3.2.1.31). Catalysed by beta-glucuronidase: gusb.

## Modules complete in this genome
- Dermatan sulfate degradation (M00076)
- Chondroitin sulfate degradation (M00077)
- Heparan sulfate degradation (M00078)
- Keratan sulfate degradation (M00079)
